Minicystis-rosea (paromita98/RECONSTRUCTION-OF-GENOME-SCALE-METABOLIC-MODEL): retinol biosynthesis
Organism: Minicystis rosea
10 reactions and 1 gene.

1. Retinyl-palmitate palmitohydrolase, EC 3.1.1.1
   H2O + Retinol palmitate <=> H+ + Palmitate + Retinol  (cytosol)
   KEGG R02368; MetaNetX MNXR107469

2. cocaine benzoylhydrolase, EC 3.1.1.1
   H2O + Cocaine <=> H+ + Benzoate + Methyl ecgonine  (cytosol)
   KEGG R06728; MetaNetX MNXR110488

3. triacylglycerol acylhydrolase, EC 3.1.1.34, 3.1.1.3
   H2O + Triglyceride <=> H+ + Carboxylic acid + 1,2-Diacyl-sn-glycerol  (cytosol)
   Genes: NZ_CP016211_1_8947103_8947951
   KEGG R01369, R02250; MetaNetX MNXR106954

4. 1,2-Diacyl-sn-glycerol acylhydrolase, EC 3.1.1.34, 3.1.1.3
   H2O + 1,2-Diacyl-sn-glycerol <=> H+ + Glyceride + Carboxylic acid  (cytosol)
   Genes: NZ_CP016211_1_8947103_8947951
   KEGG R02687, R05209; MetaNetX MNXR107668

5. 1,2-Diacyl-sn-glycerol acylhydrolase, EC 3.1.1.34, 3.1.1.3
   H2O + 1,2-Diacyl-sn-glycerol <=> H+ + Carboxylic acid + 2-Glyceride  (cytosol)
   Genes: NZ_CP016211_1_8947103_8947951
   KEGG R02688; MetaNetX MNXR107669

6. Lidocaine amidohydrolase, EC 3.1.1.1
   H2O + Lidocaine <=> H+ + 2,6-DMA + N,N-Diethylglycine  (cytosol)
   KEGG R08300; MetaNetX MNXR101066

7. Monoethylglycinexylidide amidohydrolase, EC 3.1.1.1
   H2O + Monoethylglycinexylidide <=> H+ + N-Ethylglycine + 2,6-DMA  (cytosol)
   KEGG R08295; MetaNetX MNXR101454

8. capecitabine hydrolase, EC 3.1.1.1
   H2O + Capecitabine => CO2 + 5'-Deoxy-5-fluorocytidine + 1-Pentanol  (cytosol)
   KEGG R08220; MetaNetX MNXR111784

9. rxn12028, EC 3.1.1.1
   H2O + Irinotecan <=> H+ + SN-38 + 1,4'-Bipiperidine-1'-carboxylic acid  (cytosol)
   KEGG R08255; MetaNetX MNXR111810

10. rxn12030, EC 3.1.1.1
   H2O + NPC <=> H+ + SN-38 + 4-Amino-1-piperidinecarboxylic acid  (cytosol)
   KEGG R08258; MetaNetX MNXR111813